Pathway: Xylene degradation - Halarcobacter anaerophilus
KEGG pathway aana00622
Organism: Halarcobacter anaerophilus (Prokaryotes > Bacteria > Campylobacterota > Halarcobacter)
The steps and any description are KEGG's general ones. This genome's genes are matched to them by orthology.
Class: Metabolism > Xenobiotics biodegradation and metabolism

## Catechol meta-cleavage, catechol => acetyl-CoA / 4-methylcatechol => propanoyl-CoA (module M00569, complete in this genome)
1. Catechol => 2-Hydroxymuconate semialdehyde. Catechol + Oxygen <=> 2-Hydroxymuconate semialdehyde (R00816, EC 1.13.11.2). Catalysed by catechol 2,3-dioxygenase: dmpB (AANAER_1255).
2. 2-Hydroxymuconate semialdehyde => 2-Hydroxymuconate. 2-Hydroxymuconate semialdehyde + NAD+ + H2O <=> 2-Hydroxymuconate + NADH + H+ (R02762, EC 1.2.1.85). Catalysed by aminomuconate-semialdehyde/2-hydroxymuconate-6-semialdehyde dehydrogenase: dmpC (AANAER_1257).
3. 2-Hydroxymuconate <=> gamma-Oxalocrotonate (R03966, EC 5.3.2.6). Catalysed by 4-oxalocrotonate tautomerase: AANAER_1046, dmpI (AANAER_1262).
4. gamma-Oxalocrotonate => 2-Hydroxy-2,4-pentadienoate. gamma-Oxalocrotonate <=> 2-Hydroxy-2,4-pentadienoate + CO2 (R02602, EC 4.1.1.77). Catalysed by 2-oxo-3-hexenedioate decarboxylase: dmpH (AANAER_1261).
* Alternative to steps 2-4: 2-Hydroxymuconate semialdehyde => 2-Hydroxy-2,4-pentadienoate. 2-Hydroxy-2,4-pentadienoate + Formate <=> 2-Hydroxymuconate semialdehyde + H2O (R02604, EC 3.7.1.9). Catalysed by 2-hydroxymuconate-semialdehyde hydrolase: bphD (AANAER_1263).
5. 2-Hydroxy-2,4-pentadienoate => 4-Hydroxy-2-oxopentanoate. 2-Hydroxy-2,4-pentadienoate + H2O <=> 4-Hydroxy-2-oxopentanoate (R02601, EC 4.2.1.80). Catalysed by 2-oxopent-4-enoate/cis-2-oxohex-4-enoate hydratase: dmpE (AANAER_1258).
6. 4-Hydroxy-2-oxopentanoate => Pyruvate + Acetaldehyde. Acetaldehyde + Pyruvate <=> 4-Hydroxy-2-oxopentanoate (R00750, EC 4.1.3.39). Catalysed by 4-hydroxy 2-oxovalerate aldolase: AANAER_1283; 4-hydroxy-2-oxovalerate/4-hydroxy-2-oxohexanoate aldolase: dmpG (AANAER_1260).
7. Acetaldehyde <=> Acetyl-CoA. Acetaldehyde + CoA + NAD+ <=> Acetyl-CoA + NADH + H+ (R00228, EC 1.2.1.10). Catalysed by acetaldehyde/propanal dehydrogenase: dmpF (AANAER_1259).
8. New starting compound: 4-Methylcatechol => 2-Hydroxy-5-methyl-cis,cis-muconic semialdehyde. 4-Methylcatechol + Oxygen <=> 2-Hydroxy-5-methyl-cis,cis-muconic semialdehyde (R05295, EC 1.13.11.2). Catalysed by catechol 2,3-dioxygenase: dmpB.
9. 2-Hydroxy-5-methyl-cis,cis-muconic semialdehyde => 2-Hydroxy-5-methyl-cis,cis-muconate. 2-Hydroxy-5-methyl-cis,cis-muconic semialdehyde + NAD+ + H2O <=> 2-Hydroxy-5-methyl-cis,cis-muconate + NADH + H+ (R05353, EC 1.2.1.85). Catalysed by aminomuconate-semialdehyde/2-hydroxymuconate-6-semialdehyde dehydrogenase: dmpC.
10. 2-Hydroxy-5-methyl-cis,cis-muconate <=> 2-Oxo-5-methyl-cis-muconate (R05389, EC 5.3.2.6). Catalysed by 4-oxalocrotonate tautomerase: AANAER_1046, dmpI.
11. 2-Oxo-5-methyl-cis-muconate => 2-Hydroxy-cis-hex-2,4-dienoate. 2-Oxo-5-methyl-cis-muconate <=> 2-Hydroxy-cis-hex-2,4-dienoate + CO2 (R05374, EC 4.1.1.77). Catalysed by 2-oxo-3-hexenedioate decarboxylase: dmpH.
* Alternative to steps 9-11: 2-Hydroxy-5-methyl-cis,cis-muconic semialdehyde => 2-Hydroxy-cis-hex-2,4-dienoate. 2-Hydroxy-5-methyl-cis,cis-muconic semialdehyde + H2O <=> Formate + 2-Hydroxy-cis-hex-2,4-dienoate (R05865, EC 3.7.1.9). Catalysed by 2-hydroxymuconate-semialdehyde hydrolase: bphD.
12. 2-Hydroxy-cis-hex-2,4-dienoate => 4-Hydroxy-2-oxohexanoic acid. 2-Hydroxy-cis-hex-2,4-dienoate + H2O <=> 4-Hydroxy-2-oxohexanoic acid (R05864, EC 4.2.1.132). Catalysed by 2-oxopent-4-enoate/cis-2-oxohex-4-enoate hydratase: dmpE.
13. 4-Hydroxy-2-oxohexanoic acid => Pyruvate + Propanal. Propanal + Pyruvate <=> 4-Hydroxy-2-oxohexanoic acid (R05298, EC 4.1.3.43). Catalysed by 4-hydroxy-2-oxovalerate/4-hydroxy-2-oxohexanoate aldolase: dmpG.
14. Propanal <=> Propanoyl-CoA. Propanal + NAD+ + CoA <=> Propanoyl-CoA + NADH + H+ (R09097, EC 1.2.1.87). Catalysed by acetaldehyde/propanal dehydrogenase: dmpF.

## Further reactions
* 2,3-Dihydroxytoluene => 2-Hydroxy-6-keto-2,4-heptadienoate. 2,3-Dihydroxytoluene + Oxygen <=> 2-Hydroxy-6-keto-2,4-heptadienoate (R04089, EC 1.13.11.2). Catalysed by catechol 2,3-dioxygenase: dmpB.

## Modules complete in this genome
* Catechol meta-cleavage, catechol => acetyl-CoA / 4-methylcatechol => propanoyl-CoA (M00569)
